MapMan bin: Vesicle trafficking > anterograde trafficking > vesicle tethering
Species: Glycine max
Database: MapMan bin assignment (MapMan store resource 533)
Identifier: 22.1.3
Parent bin: Vesicle trafficking > anterograde trafficking
Child terms with annotated genes: Vesicle trafficking > anterograde trafficking > vesicle tethering > TRAPP-I tethering complex (13)

Vesicle trafficking > anterograde trafficking > vesicle tethering > TRAPP-I tethering complex (13):
LOC100814071, LOC100499843, LOC100500020, LOC100781378, LOC100499988, LOC100819825, LOC100527093, LOC100783297, LOC100500147, LOC100527008, LOC100305989, LOC100499663, LOC100306217
